MapMan bin: Protein biosynthesis > organelle machinery
Species: Daucus carota
Database: MapMan bin assignment (PLAZA 5.0)
Identifier: 17.7
Parent bin: Protein biosynthesis
Child terms with annotated genes: Protein biosynthesis > organelle machinery > mitochondrial ribosome (64); Protein biosynthesis > organelle machinery > plastidial ribosome (73); Protein biosynthesis > organelle machinery > translation initiation (7); Protein biosynthesis > organelle machinery > translation elongation (12); Protein biosynthesis > organelle machinery > translation termination (6); Protein biosynthesis > organelle machinery > peptide deformylation (2)

Protein biosynthesis > organelle machinery > mitochondrial ribosome (64):
DCAR_000070 DCAR_001358 DCAR_001782 DCAR_002129 DCAR_002551 DCAR_002717 DCAR_002816 DCAR_002834 DCAR_002949 DCAR_003450 DCAR_003673 DCAR_003856 DCAR_003897 DCAR_004206 DCAR_004338 DCAR_005761 DCAR_007697 DCAR_007879 DCAR_008779 DCAR_008951 DCAR_012499 DCAR_012923 DCAR_013448 DCAR_013469 DCAR_014224
DCAR_014524 DCAR_014887 DCAR_015262 DCAR_016146 DCAR_016286 DCAR_016496 DCAR_018435 DCAR_019149 DCAR_019262 DCAR_019353 DCAR_019438 DCAR_020498 DCAR_020918 DCAR_021233 DCAR_021248 DCAR_021562 DCAR_022335 DCAR_022974 DCAR_024217 DCAR_025801 DCAR_025940 DCAR_025975 DCAR_026138 DCAR_026178 DCAR_026209
DCAR_027497 DCAR_027582 DCAR_029387 DCAR_029572 DCAR_029930 DCAR_030083 DCAR_031336 DCAR_032430 DCAR_032433 DCAR_032436 DCAR_032447 DCAR_032448 DCAR_032455 DCAR_032456

Protein biosynthesis > organelle machinery > plastidial ribosome (73):
DCAR_002306 DCAR_002527 DCAR_002754 DCAR_002816 DCAR_002949 DCAR_004062 DCAR_006514 DCAR_006568 DCAR_006944 DCAR_007962 DCAR_008336 DCAR_009091 DCAR_010481 DCAR_010482 DCAR_011198 DCAR_012725 DCAR_012832 DCAR_013223 DCAR_013509 DCAR_014215 DCAR_015053 DCAR_015103 DCAR_015684 DCAR_016211 DCAR_017204
DCAR_018592 DCAR_018967 DCAR_019149 DCAR_019501 DCAR_019570 DCAR_019610 DCAR_019612 DCAR_019767 DCAR_020372 DCAR_021694 DCAR_022467 DCAR_022927 DCAR_023377 DCAR_023656 DCAR_026209 DCAR_026724 DCAR_026923 DCAR_026969 DCAR_028712 DCAR_028817 DCAR_029571 DCAR_029704 DCAR_031194 DCAR_032430 DCAR_032444
DCAR_032466 DCAR_032473 DCAR_032482 DCAR_032486 DCAR_032505 DCAR_032506 DCAR_032507 DCAR_032518 DCAR_032519 DCAR_032521 DCAR_032522 DCAR_032523 DCAR_032524 DCAR_032525 DCAR_032526 DCAR_032527 DCAR_032528 DCAR_032531 DCAR_032534 DCAR_032543 DCAR_032545 DCAR_032548 DCAR_032549

Protein biosynthesis > organelle machinery > translation initiation (7):
- DCAR_008535
- DCAR_011887
- DCAR_013807
- DCAR_017559
- DCAR_017916
- DCAR_025879
- DCAR_032520

Protein biosynthesis > organelle machinery > translation elongation (12):
DCAR_026177, DCAR_006806, DCAR_005822, DCAR_023975, DCAR_031877, DCAR_025361, DCAR_026176, DCAR_012058, DCAR_030588, DCAR_002757, DCAR_021073, DCAR_002422

Protein biosynthesis > organelle machinery > translation termination (6):
- DCAR_012481
- DCAR_018421
- DCAR_002952
- DCAR_013618
- DCAR_025276
- DCAR_030007

Protein biosynthesis > organelle machinery > peptide deformylation (2):
- DCAR_011234
- DCAR_025491
